One subsystem of AGORA2 Bittarella massiliensis GD6, a genome-scale metabolic model of Bittarella massiliensis GD6, version 2.01: 4 reactions and 3 genes.

reaction | equation | compartment | EC | gene rule | PMID
GTP diphosphokinase | ATP + GTP → AMP + Guanosine 3-diphosphate 5-triphosphate + proton | cytosol | 2.7.6.5 | BN3266_RS08475 | -
5-Nucleotidase (dTMP) | Water + NMN → hydrogenphosphate + N-Ribosylnicotinamide | cytosol | 3.1.3.35, 3.1.3.5, 3.1.3.89 | BN3266_RS05615 | -
Riboflavin Kinase | ATP + Riboflavin → ADP + FMN + proton | cytosol | 2.7.1.26 | BN3266_RS06190 and BN3266_RS06190 | -
FMN Adenylyltransferase | ATP + FMN + proton → Flavin adenine dinucleotide oxidized + Diphosphate | cytosol | 2.7.7.2 | BN3266_RS06190 and BN3266_RS06190 | -

Subsystem: Vitamin B2 metabolism